LPS core biosynthesis in Actinobacillus succinogenes 130Z

Class: Bacterial outer membrane biogenesis. Proteins placed by automatic annotation (unreviewed entries).

Member: lipid IVA 3-deoxy-D-manno-octulosonic acid transferase (EC 2.4.99.12). Genes: Asuc_0676 (A6VM52)
  lipid IVA (E. coli) + CMP-3-deoxy-beta-D-manno-octulosonate = alpha-Kdo-(2->6)-lipid IVA (E. coli) + CMP + H(+) [RHEA:28066]
